Organism: Erythranthe guttata

Inferred computationally, by protein orthology, from the curated rice pathway; names of forms and residue numbers follow that pathway's proteins.

Steps (the source gives no order; links and order are inferred where one step's product is used by another):

Reaction 1: Nuclear uptake of JAZ
JAZ [cytosol] => JAZ [nucleoplasm]
Where:
  JAZ = any of Homologues of JAZ (Os02g0148500), Homologues of JAZ (Os03g0180800), Homologues of JAZ (Os03g0180900), Migut.N01100.1, Homologues of JAZ (Os07g0153000)
  Homologues of JAZ (Os02g0148500) = any of Migut.I01184.1, Migut.B00065.1, Migut.B00543.1
  Homologues of JAZ (Os03g0180800) = any of Migut.D02043.1, Migut.O00230.1, Migut.E00464.1
  Homologues of JAZ (Os03g0180900) = any of Migut.L01582.1, Migut.I01104.1, Migut.D00926.1
  Homologues of JAZ (Os07g0153000) = any of Migut.H01355.1, Migut.M00900.1
Next: step 2, step 8

Reaction 2: JAZ binds MYC like
JAZ + Migut.E00934.1 => JAZ/MYC complex
Takes place in: nucleoplasm
Where:
  JAZ/MYC complex = complex of JAZ, Migut.E00934.1
Next: step 3, step 7

Reaction 3: JAZ/MYC binds NINJA
JAZ/MYC complex + NINJA => JAZ/MYC/NINJA complex
Takes place in: nucleoplasm
Where:
  NINJA = any of Migut.L01185.1, Migut.K00515.1
  JAZ/MYC/NINJA complex = complex of JAZ/MYC complex, NINJA
Next: step 4

Reaction 4: JAZ/MYC/NINJA binds TPL
JAZ/MYC/NINJA complex + TPL/TPR => JAZ/MYC/NINJA/TPL complex
Takes place in: nucleoplasm
Where:
  TPL/TPR = any of Homologues of TPL/TPR1 (Os01g0254100), Homologues of TPL/TPR2
  Homologues of TPL/TPR1 (Os01g0254100) = any of Migut.I00761.1, Migut.I00737.1
  Homologues of TPL/TPR2 = any of Migut.E01334.1, Migut.A00578.1
  JAZ/MYC/NINJA/TPL complex = complex of JAZ/MYC/NINJA complex, TPL/TPR
Next: step 5

Reaction 5: JAZ/MYC/NINJA/TPL binds HDA19
JAZ/MYC/NINJA/TPL complex + Homologues of HDA19 (OS02G0214900) => JAZ/MYC/NINJA/TPL - HDA19
Takes place in: nucleoplasm
Where:
  Homologues of HDA19 (OS02G0214900) = any of Migut.C00330.1, Migut.L00255.1, Migut.L00254.1, Migut.H01104.1, Migut.L00663.1
  JAZ/MYC/NINJA/TPL - HDA19 = complex of JAZ/MYC/NINJA/TPL complex, Homologues of HDA19 (OS02G0214900)
Next: step 6

Reaction 6: MYC induced transcription of JA induced genes
Migut.E00934.1 => MYC induced transcription
Takes place in: nucleoplasm
Inhibited by: JAZ/MYC/NINJA/TPL - HDA19

Reaction 7: Transcription of OsOPR
Migut.J00934.1 => Transcription of OsOPR
Takes place in: nucleoplasm
Activated by: Migut.E00934.1
Inhibited by: JAZ/MYC complex

Reaction 8: SLR1 (Os03g0707600) [cytosol] Transcription repression by SLR1 [nucleoplasm]
Homologues of SLR1 (Os03g0707600) [cytosol] => Transcription repression by SLR1 [nucleoplasm]
Inhibited by: JAZ [nucleoplasm]
Where:
  Homologues of SLR1 (Os03g0707600) = any of Migut.H02266.1, Migut.L00250.1, Migut.D01232.1, Migut.K00894.1, Migut.E00445.1, Migut.H01666.1

Reaction 9: Jasmonate conjugation
(-)-jasmonate + ATP + L-Ile => Jasmonyl-isoleucine + AMP + PPi
Takes place in: cytosol
Catalysed by: Homologues of JAR1 (Os01g0221100), ligase activity, forming carbon-nitrogen bonds (EC 6.3)
Where:
  L-Ile = L-isoleucine zwitterion
  Jasmonyl-isoleucine = (-)-Jasmonoyl-L-isoleucine
  Homologues of JAR1 (Os01g0221100) = any of Migut.N01563.1, Migut.B01840.1
Next: step 10

Reaction 10: COI1 binds JA-Ile conjugate
Homologues of Os03g0265500 [cytosol] + Jasmonyl-isoleucine [cytosol] => COI1 bound to JA-Ile [cytoplasm]
Where:
  Homologues of Os03g0265500 = any of Migut.F01428.1, Migut.F00706.1
  COI1 bound to JA-Ile = complex of jasmonoyl-isoleucine, Homologues of Os03g0265500
  jasmonoyl-isoleucine = (-)-Jasmonoyl-L-isoleucine
Next: step 11

Reaction 11: Ubiquitination and proteosomal degradation of JAZ
Inputs: JAZ
Takes place in: cytosol
Activated by: COI1 bound to JA-Ile [cytoplasm]

Reaction 12: Nuclear uptake of JAV1
Homologues of JAV1 (Os03g0320500) [cytosol] => Homologues of JAV1 (Os03g0320500) [nucleoplasm]
Where:
  Homologues of JAV1 (Os03g0320500) = any of Migut.J01607.1, Migut.K00167.1
Next: step 13

Reaction 13: JAV1 binds WRKY
Homologues of JAV1 (Os03g0320500) + Homologues of WRKY72 (Os11g0490900) => JAV1 - WRKY
Takes place in: nucleoplasm
Where:
  Homologues of WRKY72 (Os11g0490900) = any of Migut.A00102.1, Migut.F00051.1, Migut.A00716.1, Migut.H01775.1
  JAV1 - WRKY = complex of Homologues of JAV1 (Os03g0320500), Homologues of WRKY72 (Os11g0490900)

Reaction 14: Ubiquitination and proteosomal degradation of JAV1
Inputs: Homologues of JAV1 (Os03g0320500)
Takes place in: cytosol

Reaction 15: EIN3/EILI [cytosol] EIN3/EIL1 induced transcription [nucleoplasm]
Homologues of EIN3/EILI (Os07g0685700) [cytosol] => EIN3/EIL1 induced transcription [nucleoplasm]
Where:
  Homologues of EIN3/EILI (Os07g0685700) = any of Migut.D00719.1, Migut.B01164.1, Migut.N02421.1

Reaction 16: Transcription of PDF 2.1 like
Outputs: Homologues of PDF2.1 Like (Os03g0130300)
Takes place in: nucleoplasm
Activated by: ORA59/ERF Like
Where:
  Homologues of PDF2.1 Like (Os03g0130300) = any of Migut.F00873.1, Migut.J01199.1, Migut.M01515.1, Migut.M01517.1, Migut.E00478.1, Migut.M01516.1, Migut.H01663.1
  ORA59/ERF Like = any of Homologues of ORA59/ERF Like (Os03g0860100), Homologues of ORA59/ERF Like (Os03g0150200)
  Homologues of ORA59/ERF Like (Os03g0860100) = any of Migut.K00939.1, Migut.K00942.1, Migut.K00941.1, Migut.K00940.1, Migut.G00543.1, Migut.D00420.1, Migut.N00264.1, Migut.F00809.1
  Homologues of ORA59/ERF Like (Os03g0150200) = any of Migut.K00943.1, Migut.A00047.1, Migut.B00473.1

Reaction 17: ORA59/ERF Like [nucleoplasm] upregulation of ERF [nucleoplasm]
ORA59/ERF Like => upregulation of ERF
Takes place in: nucleoplasm
Activated by: Homologues of EIN3/EILI (Os07g0685700) [cytosol]

Genes (62): Migut.A00047.1, Migut.A00102.1, Migut.A00578.1, Migut.A00716.1, Migut.B00065.1, Migut.B00473.1, Migut.B00543.1, Migut.B01164.1, Migut.B01840.1, Migut.C00330.1, Migut.D00420.1, Migut.D00719.1, Migut.D00926.1, Migut.D01232.1, Migut.D02043.1, Migut.E00445.1, Migut.E00464.1, Migut.E00478.1, Migut.E00934.1, Migut.E01334.1, Migut.F00051.1, Migut.F00706.1, Migut.F00809.1, Migut.F00873.1, Migut.F01428.1, Migut.G00543.1, Migut.H01104.1, Migut.H01355.1, Migut.H01663.1, Migut.H01666.1, Migut.H01775.1, Migut.H02266.1, Migut.I00737.1, Migut.I00761.1, Migut.I01104.1, Migut.I01184.1, Migut.J00934.1, Migut.J01199.1, Migut.J01607.1, Migut.K00167.1, Migut.K00515.1, Migut.K00894.1, Migut.K00939.1, Migut.K00940.1, Migut.K00941.1, Migut.K00942.1, Migut.K00943.1, Migut.L00250.1, Migut.L00254.1, Migut.L00255.1, Migut.L00663.1, Migut.L01185.1, Migut.L01582.1, Migut.M00900.1, Migut.M01515.1, Migut.M01516.1, Migut.M01517.1, Migut.N00264.1, Migut.N01100.1, Migut.N01563.1, Migut.N02421.1, Migut.O00230.1

These steps make up the pathway: Jasmonic acid signaling
Plant Reactome R-MGU-6787011

Parent pathway: Hormone signaling, transport, and metabolism